A KEGG organism pathway
Organism: Streptomyces griseoviridis (Prokaryotes > Bacteria > Actinomycetota > Streptomyces)
The steps and any description are KEGG's general ones. This genome's genes are matched to them by orthology.

Reaction sequence 1:
(1) D-Galactose <=> alpha-D-Galactose (R10619, EC 5.1.3.3). Catalysed by aldose 1-epimerase: ELQ87_18160, ELQ87_27235, ELQ87_27320.
(2) alpha-D-Galactose => alpha-D-Galactose 1-phosphate. ATP + alpha-D-Galactose <=> ADP + alpha-D-Galactose 1-phosphate (R01092, EC 2.7.1.6). Catalysed by galactokinase: galK (ELQ87_22765).
(3) alpha-D-Galactose 1-phosphate + UDP-glucose <=> UDP-alpha-D-galactose + D-Glucose 1-phosphate. UDP-glucose + alpha-D-Galactose 1-phosphate <=> D-Glucose 1-phosphate + UDP-alpha-D-galactose (R00955, EC 2.7.7.12). Catalysed by UDPglucose--hexose-1-phosphate uridylyltransferase: galT (ELQ87_22755).
(4) UDP-alpha-D-galactose <=> UDP-glucose. UDP-glucose <=> UDP-alpha-D-galactose (R00291, EC 5.1.3.2). Catalysed by UDP-glucose 4-epimerase: galE (ELQ87_09105), ELQ87_16925, galE (ELQ87_22760), galE (ELQ87_23570), galE (ELQ87_36370).

Further reactions:
  D-Galactonate => 2-Dehydro-3-deoxy-D-galactonate. D-Galactonate <=> 2-Dehydro-3-deoxy-D-galactonate + H2O (R03033, EC 4.2.1.6). Catalysed by galactonate dehydratase: ELQ87_27265, ELQ87_38505.
  D-Tagatose 6-phosphate <=> D-Tagatose 1,6-bisphosphate. D-Tagatose 6-phosphate + ATP <=> D-Tagatose 1,6-bisphosphate + ADP (R03236, EC 2.7.1.11). Catalysed by ATP-dependent phosphofructokinase / diphosphate-dependent phosphofructokinase: ELQ87_12530, ELQ87_28720, ELQ87_33700.
  Lactose => alpha-D-Glucose + D-Galactose. Lactose + H2O <=> alpha-D-Glucose + D-Galactose (R01678, EC 3.2.1.23). Catalysed by beta-galactosidase: ELQ87_01485, ELQ87_02910, ELQ87_05835, ELQ87_08440.
  alpha-D-Glucose <=> alpha-D-Glucose 6-phosphate. ATP + alpha-D-Glucose <=> ADP + alpha-D-Glucose 6-phosphate (R01786, EC 2.7.1.2). Catalysed by glucokinase: ELQ87_04870, ELQ87_07110, ELQ87_21370, ELQ87_28685, ELQ87_35560.
  Galactan => D-Galactose. Galactan + H2O <=> D-Galactose + Galactan (R01105, EC 3.2.1.23). Catalysed by beta-galactosidase: ELQ87_01485, ELQ87_02910, ELQ87_05835, ELQ87_08440; beta-galactosidase: ELQ87_09185, ELQ87_11245, ELQ87_29275, ELQ87_36025.
  alpha-D-Galactosyl-(1->3)-1D-myo-inositol <=> D-Galactose + myo-Inositol. alpha-D-Galactosyl-(1->3)-1D-myo-inositol + H2O <=> myo-Inositol + D-Galactose (R01194, EC 3.2.1.22). Catalysed by alpha-galactosidase: ELQ87_02975; alpha-galactosidase: ELQ87_01100, ELQ87_37940.
  Raffinose => Sucrose. Raffinose + H2O <=> D-Galactose + Sucrose (R01103, EC 3.2.1.22). Catalysed by alpha-galactosidase: ELQ87_02975; alpha-galactosidase: ELQ87_01100, ELQ87_37940.
  Sucrose => D-Glucose + D-Fructose. Sucrose + H2O <=> D-Fructose + D-Glucose (R00801, EC 3.2.1.20). Catalysed by alpha-glucosidase: ELQ87_01020, ELQ87_05735, ELQ87_18630, ELQ87_28215, ELQ87_32855.
  Melibiose => D-Galactose + D-Glucose. Melibiose + H2O <=> D-Galactose + D-Glucose (R01101, EC 3.2.1.22). Catalysed by alpha-galactosidase: ELQ87_02975; alpha-galactosidase: ELQ87_01100, ELQ87_37940.
  Stachyose => D-Galactose + Raffinose. Stachyose + H2O <=> Raffinose + D-Galactose (R03634, EC 3.2.1.22). Catalysed by alpha-galactosidase: ELQ87_02975; alpha-galactosidase: ELQ87_01100, ELQ87_37940.
  D-Gal alpha 1->6D-Gal alpha 1->6D-Glucose => Melibiose + D-Galactose. D-Gal alpha 1->6D-Gal alpha 1->6D-Glucose + H2O <=> D-Galactose + Melibiose (R05549, EC 3.2.1.22). Catalysed by alpha-galactosidase: ELQ87_02975; alpha-galactosidase: ELQ87_01100, ELQ87_37940.
  D-Glucose 1-phosphate <=> UDP-glucose. UTP + D-Glucose 1-phosphate <=> Diphosphate + UDP-glucose (R00289, EC 2.7.7.9). Catalysed by UTP--glucose-1-phosphate uridylyltransferase: galU (ELQ87_22545), ELQ87_26220, galU (ELQ87_33290).
  D-Glucose 1-phosphate <=> alpha-D-Glucose 6-phosphate (R00959, EC 5.4.2.2). Catalysed by phosphoglucomutase: ELQ87_02150.
  3-beta-D-Galactosyl-sn-glycerol <=> Glycerol + D-Galactose. 3-beta-D-Galactosyl-sn-glycerol + H2O <=> D-Galactose + Glycerol (R01104, EC 3.2.1.22). Catalysed by alpha-galactosidase: ELQ87_02975; alpha-galactosidase: ELQ87_01100, ELQ87_37940.
  Epimelibiose <=> D-Mannose + D-Galactose. Epimelibiose + H2O <=> D-Mannose + D-Galactose (R01329, EC 3.2.1.22). Catalysed by alpha-galactosidase: ELQ87_02975; alpha-galactosidase: ELQ87_01100, ELQ87_37940.
  Melibiitol <=> D-Sorbitol + D-Galactose. Melibiitol + H2O <=> D-Sorbitol + D-Galactose (R02926, EC 3.2.1.22). Catalysed by alpha-galactosidase: ELQ87_02975; alpha-galactosidase: ELQ87_01100, ELQ87_37940.

Name of this pathway: Galactose metabolism - Streptomyces griseoviridis
KEGG pathway sgd00052
Class: Metabolism > Carbohydrate metabolism

Modules complete in this genome:
  Galactose degradation, Leloir pathway, galactose => alpha-D-glucose-1P (M00632)
  UDP-Gal biosynthesis, Gal => UDP-Gal (M00554)
